# Fructose and mannose metabolism - Roseibium aggregatum
KEGG pathway ragg00051
Organism: Roseibium aggregatum (Prokaryotes > Bacteria > Alphaproteobacteria > Roseibium)
Derived from the reference map by orthology, which does not show that the pathway is active here.
Class: Metabolism > Carbohydrate metabolism

GDP-Man biosynthesis, Fru-6P => GDP-Man (module M01000, complete in this genome):
1. D-Fructose 6-phosphate <=> D-Mannose 6-phosphate. D-Mannose 6-phosphate <=> D-Fructose 6-phosphate (R00772, EC 5.3.1.8). Catalysed by mannose-1-phosphate guanylyltransferase / mannose-6-phosphate isomerase: QUB73_18145; mannose-6-phosphate isomerase: QUB73_16950.
2. D-Mannose 6-phosphate <=> D-Mannose 1-phosphate (R01818, EC 5.4.2.8). Catalysed by phosphomannomutase / phosphoglucomutase: QUB73_24810.
3. D-Mannose 1-phosphate => GDP-mannose. GTP + D-Mannose 1-phosphate <=> Diphosphate + GDP-mannose (R00885, EC 2.7.7.13). Catalysed by mannose-1-phosphate guanylyltransferase / mannose-6-phosphate isomerase: QUB73_18145.

GDP-L-Fuc biosynthesis, GDP-Man => GDP-L-Fuc (module M01016, complete in this genome):
1. GDP-mannose => GDP-4-dehydro-6-deoxy-D-mannose. GDP-mannose <=> GDP-4-dehydro-6-deoxy-D-mannose + H2O (R00888, EC 4.2.1.47). Catalysed by GDPmannose 4,6-dehydratase: gmd (QUB73_00390).
2. GDP-4-dehydro-6-deoxy-D-mannose => GDP-L-fucose. GDP-L-fucose + NADP+ <=> GDP-4-dehydro-6-deoxy-D-mannose + NADPH + H+ (R05692, EC 1.1.1.271). Catalysed by GDP-L-fucose synthase: QUB73_00385.

Further reactions:
* D-Fructose => D-Fructose 6-phosphate. ATP + D-Fructose <=> ADP + D-Fructose 6-phosphate (R00760, EC 2.7.1.4). Catalysed by fructokinase: QUB73_10415, QUB73_17415.
* D-Fructose 1,6-bisphosphate => D-Fructose 6-phosphate. D-Fructose 1,6-bisphosphate + H2O <=> D-Fructose 6-phosphate + Orthophosphate (R00762, EC 3.1.3.11). Catalysed by fructose-1,6-bisphosphatase I: QUB73_28940; fructose-1,6-bisphosphatase II / sedoheptulose-1,7-bisphosphatase: glpX (QUB73_16795).
* D-Fructose 1,6-bisphosphate <=> D-Glyceraldehyde 3-phosphate. D-Fructose 1,6-bisphosphate <=> Glycerone phosphate + D-Glyceraldehyde 3-phosphate (R01068, EC 4.1.2.13). Catalysed by fructose-bisphosphate aldolase, class II: fba (QUB73_05735), fba (QUB73_28935).
* D-Glyceraldehyde 3-phosphate <=> Glycerone phosphate (R01015, EC 5.3.1.1). Catalysed by triosephosphate isomerase (TIM): tpiA (QUB73_15005).
* D-Fructose 1-phosphate <=> Glycerone phosphate + D-Glyceraldehyde (R02568, EC 4.1.2.13). Catalysed by fructose-bisphosphate aldolase, class II: fba.
* D-Mannose => D-Mannose 6-phosphate. Protein N(pi)-phospho-L-histidine + D-Mannose <=> Protein histidine + D-Mannose 6-phosphate (R02630, EC 2.7.1.191). Catalysed by mannose PTS system EIIA component: QUB73_25810.
* L-Rhamnose <=> L-Rhamnulose (R02437, EC 5.3.1.14). Catalysed by L-rhamnose isomerase / sugar isomerase: rhaI (QUB73_11535).
* 2-Dehydro-3-deoxy-L-rhamnonate => 2,4-Diketo-3-deoxy-L-fuconate. 2-Dehydro-3-deoxy-L-rhamnonate + NAD+ <=> 2,4-Diketo-3-deoxy-L-fuconate + NADH + H+ (R11339, EC 1.1.1.401). Catalysed by 2-dehydro-3-deoxy-L-rhamnonate dehydrogenase (NAD+): QUB73_28085.
* 2,4-Diketo-3-deoxy-L-fuconate => (S)-Lactate. 2,4-Diketo-3-deoxy-L-fuconate + H2O <=> (S)-Lactate + Pyruvate (R10691, EC 3.7.1.26). Catalysed by 2,4-didehydro-3-deoxy-L-rhamnonate hydrolase: QUB73_19485.
* alpha-D-Glucose <=> D-Fructose (R00878, EC 5.3.1.5). Catalysed by xylose isomerase: xylA (QUB73_00495).
* L-Fuculose 1-phosphate => (S)-Lactaldehyde + Glycerone phosphate. L-Fuculose 1-phosphate <=> Glycerone phosphate + (S)-Lactaldehyde (R02262, EC 4.1.2.17). Catalysed by L-fuculose-phosphate aldolase: QUB73_03795, QUB73_17410.
* L-Fucose => L-Fucono-1,5-lactone. L-Fucose + NAD+ <=> L-Fucono-1,5-lactone + NADH + H+ (R08926, EC 1.1.1.122). Catalysed by D-threo-aldose 1-dehydrogenase: QUB73_19520, QUB73_29330.
* L-Fuconate => 2-Dehydro-3-deoxy-L-fuconate. L-Fuconate <=> 2-Dehydro-3-deoxy-L-fuconate + H2O (R03688, EC 4.2.1.68). Catalysed by L-fuconate dehydratase: QUB73_30345.
* 2-Dehydro-3-deoxy-L-fuconate => 2,4-Diketo-3-deoxy-L-fuconate. 2-Dehydro-3-deoxy-L-fuconate + NAD+ <=> 2,4-Diketo-3-deoxy-L-fuconate + NADH + H+ (R10690, EC 1.1.1.434). Catalysed by 2-dehydro-3-deoxy-L-fuconate 4-dehydrogenase: QUB73_19505, QUB73_28115, QUB73_30340.
* Mannitol <=> D-Fructose. Mannitol + NAD+ <=> D-Fructose + NADH + H+ (R00868, EC 1.1.1.67). Catalysed by mannitol 2-dehydrogenase: QUB73_07140.

Modules complete in this genome:
* GDP-L-Fuc biosynthesis, GDP-Man => GDP-L-Fuc (M01016)
* GDP-Man biosynthesis, Fru-6P => GDP-Man (M01000)
